Acetyl-CoA biosynthesis in Leptolyngbya iicbica LK

Class: Metabolic intermediate biosynthesis. Proteins placed by automatic annotation (unreviewed entries).

Sub-pathway: acetyl-CoA from acetate
Step 1 of 2: acetate kinase (EC 2.7.2.1). Genes: ackA (DYY88_13235, A0A4Q7EAH4)
  acetate + ATP = acetyl phosphate + ADP [RHEA:11352]
Step 2 of 2: phosphate acetyltransferase (EC 2.3.1.8). Genes: DYY88_00620 (A0A4Q7EJ50)
  acetyl-CoA + phosphate = acetyl phosphate + CoA [RHEA:19521]
